Organism: Syntrophus gentianae. Proteins placed by automatic annotation (unreviewed entries).

Sub-pathway: 7,8-dihydrofolate from 2-amino-4-hydroxy-6-hydroxymethyl-7,8-dihydropteridine diphosphate and 4-aminobenzoate
Step 2 of 2: tetrahydrofolate synthase (EC 6.3.2.17); dihydrofolate synthase (EC 6.3.2.12). Genes: SAMN04489760_10250 (A0A1H7USQ9)
  (6S)-5,6,7,8-tetrahydrofolyl-(gamma-L-Glu)(n) + L-glutamate + ATP = (6S)-5,6,7,8-tetrahydrofolyl-(gamma-L-Glu)(n+1) + ADP + phosphate + H(+) [RHEA:10580]
  7,8-dihydropteroate + L-glutamate + ATP = 7,8-dihydrofolate + ADP + phosphate + H(+) [RHEA:23584]
  (6R)-5,10-methylenetetrahydrofolyl-(gamma-L-Glu)(n) + L-glutamate + ATP = (6R)-5,10-methylenetetrahydrofolyl-(gamma-L-Glu)(n+1) + ADP + phosphate + H(+) [RHEA:51912]
  10-formyltetrahydrofolyl-(gamma-L-Glu)(n) + L-glutamate + ATP = 10-formyltetrahydrofolyl-(gamma-L-Glu)(n+1) + ADP + phosphate + H(+) [RHEA:51904]

Not placed at a step:
Other members. Genes: SAMN04489760_10592 (A0A1H7W1Y0)

Pathway: tetrahydrofolate biosynthesis (cofactor biosynthesis) in Syntrophus gentianae.
